S-adenosyl-L-methionine biosynthesis in Aquimarina atlantica

Class: Amino-acid biosynthesis. Proteins placed by automatic annotation (unreviewed entries).

Sub-pathway: S-adenosyl-L-methionine from L-methionine
Step 1 of 1: methionine adenosyltransferase (EC 2.5.1.6). Genes: metK (ATO12_12205, A0A023BWZ8)
  L-methionine + ATP + H2O = S-adenosyl-L-methionine + phosphate + diphosphate [RHEA:21080]
